Acetyl-CoA biosynthesis in Paenibacillus selenitireducens

Class: Metabolic intermediate biosynthesis. Proteins placed by automatic annotation (unreviewed entries).

Sub-pathway: acetyl-CoA from acetate
Step 1 of 2: acetate kinase (EC 2.7.2.1). Genes: ackA (BVG16_04030, A0A1T2XNX9)
  acetate + ATP = acetyl phosphate + ADP [RHEA:11352]
